# FAM53B
Organism: Homo sapiens
Evidence: text mining, prediction, high-throughput screens or automatic expansion of pathway diagrams; not curated as such by hand
Identifier: Q14153
Protein name: Protein FAM53B

Text-mined or predicted regulation:
1. Transcription factors without a cited paper, each regulates transcription of FAM53B: BCL6, BHLHE22, KLF1, MYB, NFE2, NFKB2, RELB, TBX21, ZNF274, ZNF644, ZNF766, ZNF83 [ReMap, DoRothEA confidence D]; CEBPA, CTCF, E2F4, EGR1, ESR1, ETS1, FOS, GATA2, GATA3, HNF4A, MITF, RUNX1, SOX2, SPI1, TFAP2C [PAZAR, DoRothEA confidence D]; FOXA1 [HOCOMOCO, JASPAR, PAZAR, DoRothEA confidence C]